Pyruvate metabolism in Amphibacillus xylanus NBRC 15112
Subsystem of EMBL GEMs Amphibacillus xylanus NBRC 15112, a genome-scale metabolic model of Amphibacillus xylanus NBRC 15112. It holds 9 reactions and 6 genes.
The model file names no subsystems; reactions are grouped by the subsystem or pathway that their identifiers have in BiGG, VMH, KEGG or MetaCyc, so a group may be only a fragment of its pathway.

reaction | equation | compartment | EC | gene rule | PMID
Acetate kinase | Acetate + ATP <=> Acetyl phosphate + ADP | cytosol | 2.7.2.15 | WP_015009657.1 | -
Phosphotransacetylase | Acetyl-CoA + Phosphate <=> Acetyl phosphate + CoA | cytosol | 2.3.1.8 | WP_015010795.1 | -
Aldose reductase (acetol) | Acetol + H+ + NADPH => (S)-Propane-1,2-diol + NADP+ | cytosol | - | - | -
Oxaloacetate decarboxylase sodium pump | H+ [cytosol] + 2 Sodium [cytosol] + Oxaloacetate [cytosol] => CO2 [cytosol] + Pyruvate [cytosol] + 2 Sodium [periplasm] | several | - | - | -
Pyruvate formate lyase | CoA + Pyruvate => Acetyl-CoA + Formate | cytosol | 2.3.1.54 | WP_015009041.1 | -
Acetaldehyde dehydrogenase (acetylating) | Acetaldehyde + CoA + NAD+ <=> Acetyl-CoA + H+ + NADH | cytosol | 1.2.1.10 | WP_015009039.1 | -
Succinyl-CoA:acetate CoA transferase | Acetate + Succinyl-CoA <=> Acetyl-CoA + Succinate | cytosol | 2.8.3.18 | - | -
Alcohol dehydrogenase  reverse rxn  acetaldehyde   ethanol | Acetaldehyde + H+ + NADH => Ethanol + NAD+ | cytosol | 1.1.1.71 | WP_015010150.1 or WP_015010868.1 | -
Alcohol dehydrogenase (ethanol) | Ethanol + NAD+ <=> Acetaldehyde + H+ + NADH | cytosol | 1.1.1.71 | WP_015010150.1 or WP_015010868.1 | -

Genes: WP_015009039.1, WP_015009657.1, WP_015010150.1, WP_015010868.1, WP_015009041.1, WP_015010795.1